One subsystem of Gut microbiome atlas model msp_1428, a genome-scale metabolic model of unclassified Lachnospiraceae (metagenomic species pangenome msp_1428): 6 reactions.
The model file names no subsystems; reactions are grouped by the subsystem or pathway that their identifiers have in BiGG, VMH, KEGG or MetaCyc, so a group may be only a fragment of its pathway.

- NADP + 5-10-Methylenetetrahydrofolate <=> NADPH + 5-10-Methenyltetrahydrofolate in the cytosol. 5,10-methylenetetrahydrofolate:NADP+ oxidoreductase (EC 1.5.1.5), no gene assigned.
- H2O + 5-10-Methenyltetrahydrofolate <=> H+ + 10-Formyltetrahydrofolate in the cytosol. 5,10-Methenyltetrahydrofolate 5-hydrolase(decyclizing) (EC 3.5.4.9, 6.3.4.3), no gene assigned.
- H2O + 5-10-Methenyltetrahydrofolate + GAR => 2 H+ + Tetrahydrofolate + N-Formyl-GAR in the cytosol. rxn03005 (EC 2.1.2.2), no gene assigned.
- 2 NAD + Tetrahydrofolate <=> 2 NADH + 2 H+ + Folate in the cytosol. 5,6,7,8-Tetrahydrofolate:NAD+ oxidoreductase (EC 1.5.1.3), no gene assigned.
- ATP + 5-Formyltetrahydrofolate => ADP + Phosphate + 5-10-Methenyltetrahydrofolate in the cytosol. 5-Formyltetrahydrofolate cyclo-ligase (ADP-forming) (EC 6.3.3.2), no gene assigned.
- NADH + H+ + 5-10-Methylenetetrahydrofolate => NAD + 5-Methyltetrahydrofolate in the cytosol. 5-methyltetrahydrofolate:NAD+ oxidoreductase (EC 1.5.1.20), no gene assigned.

Subsystem: One carbon pool by folate